EMBL GEMs Alicyclobacillus contaminans DSM 17975: 4 hydroxyphenylacetate catabolism
Organism: Alicyclobacillus contaminans DSM 17975
5 reactions and 5 genes.
The model file names no subsystems; reactions are grouped by the subsystem or pathway that their identifiers have in BiGG, VMH, KEGG or MetaCyc, so a group may be only a fragment of its pathway.

reaction | equation | compartment | EC | gene rule | PMID
4 hydroxyphenylacetate 3 monooxygenase FADH2 | FADH2 + O2 + 4-Hydroxyphenylacetate -> FAD + H2O + 3-4-Dihydroxyphenylacetate | cytosol | 1.14.14.9 | WP_026976151.1 | -
3 4 dihydroxyphenylacetate 2 3 dioxygenase | O2 + 3-4-Dihydroxyphenylacetate -> H+ + 2-Hydroxy-5-carboxymethylmuconate-Semialdehyde | cytosol | 1.13.11.15 | WP_026974042.1 | -
4 carboxy 2 hydroxymuconate 6 semialdehyde dehydrogenase | H2O + NAD+ + 2-Hydroxy-5-carboxymethylmuconate-Semialdehyde -> 2 H+ + NADH + 5-Carboxymethyl-2-hydroxymuconate | cytosol | 1.2.1.60 | WP_026975820.1 | -
4 hydroxyphenylacetate 3 monooxygenase nadh | H+ + NADH + O2 + 4-Hydroxyphenylacetate -> H2O + NAD+ + 3-4-Dihydroxyphenylacetate | cytosol | 1.14.14.9 | WP_026973763.1 or WP_026976151.1 or (WP_026973763.1 and WP_026976151.1) | -
5 carboxy 2 oxohept 3 enedioate decarboxylation | H+ + 5-Carboxy-2-oxohept-3-enedioate -> CO2 + 2-Hydroxyhepta-2-4-dienedioate | cytosol | - | WP_051321709.1 | -